Geranylgeranyldiphosphate biosynthesis in Ricinus communis

Organism: Ricinus communis. PlantSEED functional roles with their genes and reactions; genes were assigned by protein similarity to curated Arabidopsis enzymes.

Isopentenyl-diphosphate delta-isomerase (EC 5.3.3.2)
  genes: 29929.m004583
  Isopentenyldiphosphate <=> DMAPP
Geranyl-diphosphate synthase (EC 2.5.1.1)
  genes: 29358.m000044, 29629.m001434, 29759.m000284
  Isopentenyldiphosphate + DMAPP => PPi + Geranyldiphosphate
Farnesyl-diphosphate synthase (EC 2.5.1.10)
  genes: 29358.m000044, 29629.m001434
  Isopentenyldiphosphate + Geranyldiphosphate => PPi + Farnesyldiphosphate
Geranylgeranyl pyrophosphate synthetase (EC 2.5.1.29)
  genes: 27451.m000253, 29646.m001058, 30091.m000229
  Isopentenyldiphosphate + Farnesyldiphosphate => PPi + Geranylgeranyl diphosphate

Class: Cofactors

MetaCyc pathways covered: geranylgeranyl diphosphate biosynthesis; trans, trans-farnesyl diphosphate biosynthesis